One subsystem of EMBL GEMs Thiobacillus denitrificans RG, a genome-scale metabolic model of Thiobacillus denitrificans RG: 8 reactions and 6 genes.
The model file names no subsystems; reactions are grouped by the subsystem or pathway that their identifiers have in BiGG, VMH, KEGG or MetaCyc, so a group may be only a fragment of its pathway.

reaction | equation | compartment | EC | gene rule | PMID
Oxoglutarate dehydrogenase (dihydrolipoamide S-succinyltransferase) | Coenzyme A + S Succinyldihydrolipoamide => Succinyl-CoA + Dihydrolipoamide | cytosol | 2.3.1.61 | WP_059758050.1 | -
Succinyl-CoA synthetase (ADP-forming) | ATP + Coenzyme A + Succinate <=> ADP + Phosphate + Succinyl-CoA | cytosol | 6.2.1.5 | WP_059758448.1 and WP_059758453.1 | -
Citrate synthase | Acetyl-CoA + H2O + Oxaloacetate => Citrate + Coenzyme A + H+ | cytosol | 2.3.3.3 | WP_059758055.1 | -
Aconitase | Citrate <=> Isocitrate | cytosol | 4.2.1.3 | WP_059757367.1 | -
Aconitase (half-reaction B, Isocitrate hydro-lyase) | Cis-Aconitate + H2O <=> Isocitrate | cytosol | 4.2.1.3 | WP_059757367.1 | -
Isocitrate dehydrogenase (NADP) | Isocitrate + Nicotinamide adenine dinucleotide phosphate <=> 2-Oxoglutarate + CO2 + Nicotinamide adenine dinucleotide phosphate - reduced | cytosol | 1.1.1.42 | WP_059757243.1 | -
Aconitase (half-reaction A, Citrate hydro-lyase) | Citrate <=> Cis-Aconitate + H2O | cytosol | 4.2.1.3 | WP_059757367.1 | -
Fumarase | Fumarate + H2O <=> L-Malate | cytosol | 4.2.1.2 | - | -

Genes: WP_059757367.1, WP_059758050.1, WP_059758055.1, WP_059757243.1, WP_059758448.1, WP_059758453.1

Subsystem: Citric Acid Cycle